5-phospho-alpha-D-ribose 1-diphosphate biosynthesis in Corynebacterium poyangense

Class: Metabolic intermediate biosynthesis. Proteins placed by automatic annotation (unreviewed entries).

Sub-pathway: 5-phospho-alpha-D-ribose 1-diphosphate from D-ribose 5-phosphate (route I)
Step 1 of 1: ribose-phosphate diphosphokinase (EC 2.7.6.1). Genes: prs (GP475_04135, A0A7H0SMZ9)
  D-ribose 5-phosphate + ATP = 5-phospho-alpha-D-ribose 1-diphosphate + AMP + H(+) [RHEA:15609]
